GDP-L-fucose biosynthesis via de novo pathway in Protopolystoma xenopodis

Class: Nucleotide-sugar biosynthesis. Proteins placed by automatic annotation (unreviewed entries).

Other members. Genes: PXEA_LOCUS19687 (A0A448X255)
